Urate degradation in Cyphomyrmex costatus

Class: Purine metabolism. Proteins placed by automatic annotation (unreviewed entries).

Sub-pathway: (S)-allantoin from urate
Step 1 of 3: factor independent urate hydroxylase (EC 1.7.3.3). Genes: ALC62_11534 (A0A151ICF2)
  urate + O2 + H2O = 5-hydroxyisourate + H2O2 [RHEA:21368]
